Long day regulated expression of florigens

Organism: Jatropha curcas
Source: Plant Reactome R-JCU-8934036; GO: inflorescence development (GO:0010229)

Inferred computationally, by protein orthology, from the curated rice pathway; names of forms and residue numbers follow that pathway's proteins.

Part of: Inflorescence development

Steps (the source gives no order; links and order are inferred where one step's product is used by another):

Step 1: Expression of Hd3a under long day photoperiod
Outputs: JcCB0076221.10
Takes place in: nucleoplasm
Negative regulators: JcCB0023821.10
Leads to: step 7

Step 2: Expression of PhyB under long day photoperiod
Outputs: JcCA0141551.10
Takes place in: nucleoplasm
Activators (+): Long day Photoperiod
Leads to: step 3

Step 3: Expression of Hd1 under long day photoperiod
Outputs: Homologues of Hd1
Takes place in: nucleoplasm
Activators (+): phospho-JcCB0461591.10
Negative regulators: JcCA0141551.10 | HDR1:OSK4 | Hd1:Ghd7
Where:
  Homologues of Hd1 = any of JcCB0058681.10, JcCA0146861.10, JcCB0353461.10, JcCB0217351.10
  HDR1:OSK4 = complex of JcCB0100181.10, Homologues of OSK4
  Homologues of OSK4 = any of JcCB0065091.10, JcCB0009651.10
  phospho-JcCB0461591.10: with phosphorylated residue
  Hd1:Ghd7 = complex of Ghost homologue of Ghd7, Homologues of Hd1

Step 4: Expression of LFL1 under long day photoperiod
Outputs: JcCB0284961.10
Takes place in: nucleoplasm
Leads to: step 5

Step 5: Expression of Ehd1 under long day photoperiod
Outputs: Homologues of Ehd1
Takes place in: nucleoplasm
Activators (+): JcCB0096311.10
Negative regulators: JcCB0284961.10 | Homologues of Ghd8 | OsHAPL1:DTH8:Hd1 | phospho-JcCB0461591.10
Where:
  Homologues of Ehd1 = any of JcCB0389821.10, JcCA0152621.10, JcCB0224601.10, JcCB0575821.10, JcCB0128761.10, JcCB0104791.10
  Homologues of Ghd8 = any of JcCB0176301.20, JcCA0216321.10
  OsHAPL1:DTH8:Hd1 = complex of Homologues of Ghd8, Homologues of Hd1, Ghost homologue of OsDrAp2

Step 6: Expression of RFT1 under long day photoperiod
Outputs: JcCB0076221.10
Takes place in: nucleoplasm
Leads to: step 7

Step 7: Expression of MADS15 under long day photoperiod
Outputs: Homologues of MADS15
Takes place in: nucleoplasm
Activators (+): JcCB0076221.10
Where:
  Homologues of MADS15 = any of JcCB0023791.20, JcCB0902161.10, JcCB0331501.10, JcCB0234681.10, JcCB0103641.10, JcCA0142811.10, JcCA0044231.10

Step 8: Expression of MADS14 under long day photoperiod
Outputs: Homologues of MADS15
Takes place in: nucleoplasm

Participating genes (28): JcCA0044231.10, JcCA0141551.10, JcCA0142811.10, JcCA0146861.10, JcCA0152621.10, JcCA0216321.10, JcCB0009651.10, JcCB0023791.20, JcCB0023821.10, JcCB0058681.10, JcCB0065091.10, JcCB0076221.10, JcCB0096311.10, JcCB0100181.10, JcCB0103641.10, JcCB0104791.10, JcCB0128761.10, JcCB0176301.20, JcCB0217351.10, JcCB0224601.10, JcCB0234681.10, JcCB0284961.10, JcCB0331501.10, JcCB0353461.10, JcCB0389821.10, JcCB0461591.10, JcCB0575821.10, JcCB0902161.10